MapMan bin: Protein biosynthesis > organelle translation machineries > translation elongation > EF-G elongation factor
Species: Chondrus crispus
Database: MapMan bin assignment (Mercator4 X4, Ensembl Plants 39)
Identifier: 17.6.4.3
Parent bin: Protein biosynthesis > organelle translation machineries > translation elongation

Genes assigned to this bin (3):
- CHC_T00009455001 (Translation elongation factor EF-G, Rhodoplastic)
- CHC_T00009147001 (Translation elongation factor EF-G1, mitochondrial)
- CHC_T00008408001 (Translation elongation factor EF-G2, mitochondrial)
